# Cell cycle organisation > DNA replication > preinitiation > MCM replicative DNA helicase complex

Organism: Chara braunii
Source: MapMan bin assignment (PLAZA 5.0)

Cell cycle organisation > DNA replication > preinitiation > MCM replicative DNA helicase complex > component MCM2 (1):
CBR_g30227

Cell cycle organisation > DNA replication > preinitiation > MCM replicative DNA helicase complex > component MCM3 (1):
CBR_g40405

Cell cycle organisation > DNA replication > preinitiation > MCM replicative DNA helicase complex > component MCM4 (1):
CBR_g10818

Cell cycle organisation > DNA replication > preinitiation > MCM replicative DNA helicase complex > component MCM5 (1):
CBR_g37700

Cell cycle organisation > DNA replication > preinitiation > MCM replicative DNA helicase complex > component MCM6 (1):
CBR_g12702

Cell cycle organisation > DNA replication > preinitiation > MCM replicative DNA helicase complex > component MCM7 (1):
MCM7

Cell cycle organisation > DNA replication > preinitiation > MCM replicative DNA helicase complex > associated component ETG1 (1):
CBR_g29836

Cell cycle organisation > DNA replication > preinitiation > MCM replicative DNA helicase complex > associated component BICE1 (1):
CBR_g50844

Identifier: 13.2.1.2
Parent bin: Cell cycle organisation > DNA replication > preinitiation
Child terms with annotated genes: Cell cycle organisation > DNA replication > preinitiation > MCM replicative DNA helicase complex > component MCM2 (1); Cell cycle organisation > DNA replication > preinitiation > MCM replicative DNA helicase complex > component MCM3 (1); Cell cycle organisation > DNA replication > preinitiation > MCM replicative DNA helicase complex > component MCM4 (1); Cell cycle organisation > DNA replication > preinitiation > MCM replicative DNA helicase complex > component MCM5 (1); Cell cycle organisation > DNA replication > preinitiation > MCM replicative DNA helicase complex > component MCM6 (1); Cell cycle organisation > DNA replication > preinitiation > MCM replicative DNA helicase complex > component MCM7 (1); Cell cycle organisation > DNA replication > preinitiation > MCM replicative DNA helicase complex > associated component ETG1 (1); Cell cycle organisation > DNA replication > preinitiation > MCM replicative DNA helicase complex > associated component BICE1 (1)
